Transferases: transferring one-carbon groups (EC 2.1) in the metabolic network rhea_STRR6 of Streptococcus pneumoniae (strain ATCC BAA-255 / R6)

- ornithine carbamoyltransferase: carbamoyl phosphate + L-ornithine <=> H(+) + L-citrulline + phosphate [generic compartment 1]. Genes: arcB. EC 2.1.3.3
- 5-methyltetrahydropteroyltriglutamate--homocysteine S-methyltransferase: tetrahydropteroyltri-L-glutamate + L-methionine <=> L-homocysteine + 5-methyltetrahydropteroyltri-L-glutamate [generic compartment 1]. Genes: metE. EC 2.1.1.14
- methylenetetrahydrofolate--tRNA-(uracil(54)-C(5))-methyltransferase [NAD(P)H-oxidizing]: 5-methyluridine(54) in tRNA + (6S)-5,6,7,8-tetrahydrofolate + NAD(+) <=> uridine(54) in tRNA + NADH + (6R)-5,10-methylene-5,6,7,8-tetrahydrofolate [generic compartment 1]. Genes: gid. EC 2.1.1.74
- 16S rRNA (adenine(1518)-N(6)/adenine(1519)-N(6))-dimethyltransferase: adenosine(1518)/adenosine(1519) in 16S rRNA + 4 S-adenosyl-L-methionine <=> N(6)-dimethyladenosine(1518)/N(6)-dimethyladenosine(1519) in 16S rRNA + 4 S-adenosyl-L-homocysteine [generic compartment 1]. Genes: ksgA. EC 2.1.1.182
- methionyl-tRNA formyltransferase: N-formyl-L-methionyl-tRNA(fMet) + (6S)-5,6,7,8-tetrahydrofolate <=> L-methionyl-tRNA(fMet) + (6R)-10-formyltetrahydrofolate [generic compartment 1]. Genes: fmt. EC 2.1.2.9
- tRNA (guanine(37)-N(1))-methyltransferase: guanosine(37) in tRNA + S-adenosyl-L-methionine <=> N(1)-methylguanosine(37) in tRNA + S-adenosyl-L-homocysteine [generic compartment 1]. Genes: spr0687. EC 2.1.1.228
- tRNA (guanine(46)-N(7))-methyltransferase: N(7)-methylguanosine(46) in tRNA + S-adenosyl-L-homocysteine <=> guanosine(46) in tRNA + S-adenosyl-L-methionine [generic compartment 1]. Genes: spr0476. EC 2.1.1.33
- 23S rRNA (pseudouridine(1915)-N(3))-methyltransferase: pseudouridine(1915) in 23S rRNA + S-adenosyl-L-methionine <=> N(3)-methylpseudouridine(1915) in 23S rRNA + S-adenosyl-L-homocysteine [generic compartment 1]. Genes: rlmH. EC 2.1.1.177
- peptide chain release factor N(5)-glutamine methyltransferase: L-glutaminyl-[peptide chain release factor] + S-adenosyl-L-methionine <=> N(5)-methyl-L-glutaminyl-[peptide chain release factor] + S-adenosyl-L-homocysteine [generic compartment 1]. Genes: hemK. EC 2.1.1.297
- 23S rRNA (adenine(2503)-C(2))-methyltransferase: 2 oxidized [2Fe-2S]-[ferredoxin] + 2-methyladenosine(2503) in 23S rRNA + S-adenosyl-L-homocysteine + 5'-deoxyadenosine + L-methionine <=> 2 reduced [2Fe-2S]-[ferredoxin] + adenosine(2503) in 23S rRNA + 2 S-adenosyl-L-methionine [generic compartment 1]. Genes: rlmN. EC 2.1.1.192
- 16S rRNA (cytosine(1402)-N(4))-methyltransferase: cytidine(1402) in 16S rRNA + S-adenosyl-L-methionine <=> N(4)-methylcytidine(1402) in 16S rRNA + S-adenosyl-L-homocysteine [generic compartment 1]. Genes: mraW. EC 2.1.1.199
- 23S rRNA (adenine(2503)-C(2))-methyltransferase: 2 oxidized [2Fe-2S]-[ferredoxin] + 2-methyladenosine(37) in tRNA + S-adenosyl-L-homocysteine + 5'-deoxyadenosine + L-methionine <=> 2 reduced [2Fe-2S]-[ferredoxin] + adenosine(37) in tRNA + 2 S-adenosyl-L-methionine [generic compartment 1]. Genes: rlmN. EC 2.1.1.192
- acetyl-CoA carboxytransferase: N(6)-biotinyl-L-lysyl-[protein] + malonyl-CoA <=> N(6)-carboxybiotinyl-L-lysyl-[protein] + acetyl-CoA [generic compartment 1]. Genes: accA or accD. EC 2.1.3.15
- methylenetetrahydrofolate--tRNA-(uracil(54)-C(5))-methyltransferase [NAD(P)H-oxidizing]: 5-methyluridine(54) in tRNA + (6S)-5,6,7,8-tetrahydrofolate + NADP(+) <=> uridine(54) in tRNA + (6R)-5,10-methylene-5,6,7,8-tetrahydrofolate + NADPH [generic compartment 1]. Genes: gid. EC 2.1.1.74
- glycine hydroxymethyltransferase: (6S)-5,6,7,8-tetrahydrofolate + L-serine <=> (6R)-5,10-methylene-5,6,7,8-tetrahydrofolate + glycine + H2O [generic compartment 1]. Genes: glyA. EC 2.1.2.1
- thymidylate synthase: (6R)-5,10-methylene-5,6,7,8-tetrahydrofolate + dUMP <=> dTMP + 7,8-dihydrofolate [generic compartment 1]. Genes: spr0585. EC 2.1.1.45
- phosphoribosylaminoimidazolecarboxamide formyltransferase: 5-amino-1-(5-phospho-beta-D-ribosyl)imidazole-4-carboxamide + (6R)-10-formyltetrahydrofolate <=> (6S)-5,6,7,8-tetrahydrofolate + 5-formamido-1-(5-phospho-D-ribosyl)imidazole-4-carboxamide [generic compartment 1]. Genes: purH. EC 2.1.2.3
- aspartate carbamoyltransferase: L-aspartate + carbamoyl phosphate <=> N-carbamoyl-L-aspartate + H(+) + phosphate [generic compartment 1]. Genes: pyrB. EC 2.1.3.2
